PIN1: predicted functional interactions
Reactome functional interaction network. Organism: Homo sapiens.

PIN1 has a predicted functional interaction (classifier score) with APP (0.93), BAX (0.90), CDK12 (0.89), CDK2 (0.92), CFL1 (0.89), CTNNB1 (0.93), DDX3X (0.89), FBXW7 (0.91), FKBP1A (0.92), FOXC2 (0.89), FOXI1 (0.89), HDAC1 (0.91), HDAC3 (0.89), IRAK1 (0.91), MAP2K1 (0.91), MAPT (0.93), NANOG (0.91), PML (0.92), RPRD1B (0.89), SUPT5H (0.89), WIZ (0.89).